# Cell division > meiotic recombination > meiotic exit

Organism: Arabidopsis thaliana
Source: MapMan bin assignment (MapMan store resource 532)

Cell division > meiotic recombination > meiotic exit > regulatory protein (MS5/TDM1) of meiotic exit (3):
- MS5 (Tetratricopeptide repeat (TPR)-like superfamily protein)
- AT3G51280 (Tetratricopeptide repeat (TPR)-like superfamily protein)
- AT5G44330 (Tetratricopeptide repeat (TPR)-like superfamily protein)

Identifier: 13.3.6
Parent bin: Cell division > meiotic recombination
Child terms with annotated genes: Cell division > meiotic recombination > meiotic exit > regulatory protein (MS5/TDM1) of meiotic exit (3)
